One subsystem of Gut microbiome atlas model msp_0575, a genome-scale metabolic model of [Eubacteriaceae] bacterium CHKCI004 & [Eubacterium] sp. An3 (metagenomic species pangenome msp_0575): 13 reactions.
The model file names no subsystems; reactions are grouped by the subsystem or pathway that their identifiers have in BiGG, VMH, KEGG or MetaCyc, so a group may be only a fragment of its pathway.

1. 2-Oxoglutaramate amidohydrolase, EC 3.5.1.3
   H2O + 2-Oxoglutaramate => NH3 + 2-Oxoglutarate  (cytosol)

2. L-Glutamate:NADP+ oxidoreductase (transaminating), EC 1.4.1.13
   NADPH + 2-Oxoglutarate + L-Glutamine + H+ => NADP + 2 L-Glutamate  (cytosol)

3. L-Glutamate:ammonia ligase (ADP-forming), EC 6.3.1.2
   ATP + NH3 + L-Glutamate => ADP + Phosphate + L-Glutamine + H+  (cytosol)

4. L-Glutamine amidohydrolase, EC 3.5.1.2, 3.5.1.38, 6.3.5.5
   H2O + L-Glutamine => NH3 + L-Glutamate  (cytosol)

5. L-Alanine:2-oxoglutarate aminotransferase, EC 2.6.1.2
   2-Oxoglutarate + L-Alanine <=> Pyruvate + L-Glutamate  (cytosol)

6. L-Aspartate:2-oxoglutarate aminotransferase, EC 2.6.1.1
   2-Oxoglutarate + L-Aspartate <=> L-Glutamate + Oxaloacetate  (cytosol)

7. 4-Aminobutanoate:2-oxoglutarate aminotransferase, EC 2.6.1.19
   2-Oxoglutarate + GABA <=> L-Glutamate + 4-Oxobutanoate  (cytosol)

8. L-Glutamine:D-fructose-6-phosphate aminotransferase (hexose, EC 2.6.1.16
   L-Glutamine + D-fructose-6-phosphate => L-Glutamate + D-Glucosamine phosphate  (cytosol)

9. L-Glutamate:NADP+ oxidoreductase (deaminating), EC 1.4.1.3, 1.4.1.4
   NADPH + NH3 + 2-Oxoglutarate + H+ => H2O + NADP + L-Glutamate  (cytosol)

10. 2-Oxosuccinamate amidohydrolase, EC 3.5.1.3
   H2O + 2-Oxosuccinamate => NH3 + Oxaloacetate  (cytosol)

11. L-Aspartate:ammonia ligase (AMP-forming), EC 6.3.1.1
   ATP + NH3 + L-Aspartate => PPi + AMP + L-Asparagine  (cytosol)

12. L-Citrulline:L-aspartate ligase (AMP-forming), EC 6.3.4.5
   ATP + L-Aspartate + Citrulline <=> PPi + AMP + L-Argininosuccinate  (cytosol)

13. N-(L-Argininosuccinate) arginie-lyase, EC 4.3.2.1
   L-Argininosuccinate => L-Arginine + Fumarate  (cytosol)

Subsystem: Alanine, aspartate and glutamate metabolism